UDP-alpha-D-glucuronate biosynthesis in Bacillus cytotoxicus NVH 391-98

Class: Nucleotide-sugar biosynthesis. Proteins placed by automatic annotation (unreviewed entries).

Sub-pathway: UDP-alpha-D-glucuronate from UDP-alpha-D-glucose
Step 1 of 1: UDP-glucose 6-dehydrogenase (EC 1.1.1.22). Genes: Bcer98_2076 (A7GQD2)
  UDP-alpha-D-glucose + 2 NAD(+) + H2O = UDP-alpha-D-glucuronate + 2 NADH + 3 H(+) [RHEA:23596]
